Reactions with no subsystem in Aerococcus christensenii CCUG28831
Subsystem of AGORA2 Aerococcus christensenii CCUG28831, a genome-scale metabolic model of Aerococcus christensenii CCUG28831, version 2.01. It holds 6 reactions and 3 genes.

- ADP [cytosol] + 4 proton [extracellular space] + hydrogenphosphate [cytosol] => ATP [cytosol] + Water [cytosol] + 3 proton [cytosol]. ATP synthase (four protons for one ATP) (EC 3.6.3.14), no gene assigned.
- 2 proton [cytosol] + 0.5 O2 [cytosol] + Ubiquinol-8 [cytosol] => Water [cytosol] + 2 proton [extracellular space] + Ubiquinone-8 [cytosol]. cytochrome oxidase bd (ubiquinol-8: 2 protons) (EC 1.10.3.14), encoded by unknown genes and AWM71_RS02740 and AWM71_RS02735 and unknown genes.
- 4.5 proton [cytosol] + Nicotinamide adenine dinucleotide - reduced [cytosol] + Ubiquinone-8 [cytosol] => 3.5 proton [extracellular space] + Nicotinamide adenine dinucleotide [cytosol] + Ubiquinol-8 [cytosol]. NADH dehydrogenase (ubiquinone-8 & 3.5 protons) (EC 1.6.5.3), encoded by nox.
- 3 proton [cytosol] + Menaquinone 8 [cytosol] + Nicotinamide adenine dinucleotide - reduced [cytosol] => 2 proton [extracellular space] + Menaquinol 8 [cytosol] + Nicotinamide adenine dinucleotide [cytosol]. NADH dehydrogenase (menaquinone-8 & 2 protons) (EC 1.6.5.3), encoded by nox.
- 2-Demethylmenaquinone 8 [cytosol] + 3.8 proton [cytosol] + Nicotinamide adenine dinucleotide - reduced [cytosol] => 2-Demethylmenaquinol 8 [cytosol] + 2.8 proton [extracellular space] + Nicotinamide adenine dinucleotide [cytosol]. NADH dehydrogenase (demethylmenaquinone-8 & 2.8 protons) (EC 1.6.5.3), encoded by nox.
- 0.0079397 10-Formyltetrahydrofolate + 0.0079397 2-Demethylmenaquinone 8 + 0.0079397 5-Methyltetrahydrofolate + 0.0079397 acyl carrier protein + 0.0018061 Peptidoglycan polymer (n subunits) + 0.0079397 Adenosylcobalamin + 0.0018061 Anteisoheptadecanoyllipoteichoic acid (n=24), linked, unsubstituted + 0.0018061 Anteisoheptadecanoyllipoteichoic acid (n=24), linked, N-acetyl-D-glucosamine + 0.0018061 Anteisoheptadecanoyllipoteichoic acid (n=24), linked, D-alanine substituted + 0.0018061 Anteisoheptadecanoyllipoteichoic acid (n=24), linked, glucose substituted + 0.26756 L-alanine + 0.0079397 S-Adenosyl-L-methionine + 0.1934 L-arginine + 0.14833 L-asparagine + 0.14833 L-aspartate + 41.2914 ATP + 0.0079397 calcium(2+) + 0.0079397 Chloride + 0.0085871 cardiolipin (tetraoctadecanoyl, n-C18:0) + 0.0085871 cardiolipin (14-methyl-hexadecanoyl, anteiso-C17) + 0.0085871 cardiolipin (15-methyl-hexadecanoyl, iso-C17) + 0.0079397 Coenzyme A + 0.0079397 Co2+ + 0.026124 CTP + 0.0079397 Cu2+ + 0.056954 L-cysteine + 0.016341 dATP + 0.010535 dCTP + 0.010535 dGTP + DNA replication + 0.016341 dTTP + 0.0079397 Flavin adenine dinucleotide oxidized + 0.0079397 Fe2+ + 0.0079397 Fe3+ + 0.261 L-glutamine + 0.261 L-glutamate + 0.40933 Glycine + 0.0018061 glycerol teichoic acid (n=45), linked, unsubstituted + 0.0018061 glycerol teichoic acid (n=45), linked, D-ala substituted + 0.0018061 glycerol teichoic acid (n=45), linked, glucose substituted + 0.0079397 Reduced glutathione + 0.042403 GTP + 41.257 proton + 0.081948 L-histidine + 0.0018061 Isoheptadecanoyllipoteichoic acid (n=24), linked, unsubstituted + 0.0018061 Isoheptadecanoyllipoteichoic acid (n=24), linked, N-acetyl-D-glucosamine + 0.0018061 Isoheptadecanoyllipoteichoic acid (n=24), linked, D-alanine substituted + 0.0018061 Isoheptadecanoyllipoteichoic acid (n=24), linked, glucose substituted + 0.27043 L-isoleucine + 0.0079397 potassium + 0.34746 L-leucine + 0.3237 L-lysine + 0.1135 L-methionine + 0.0079397 magnesium + 0.0079397 Mn2+ + 0.0079397 Menaquinone 8 + 0.0079397 Nicotinamide adenine dinucleotide + 0.0079397 Nicotinamide adenine dinucleotide phosphate + 0.0085871 phosphatidylethanolamine (dioctadecanoyl, n-C18:0) + 0.0085871 Phosphatidylethanolamine (14-methyl-hexadecanoyl, anteiso-C17) + 0.0085871 Phosphatidylethanolamine (15-methyl-hexadecanoyl, iso-C17) + 0.0085871 Phosphatidylglycerol (dioctadecanoyl, n-C18:0) + 0.0085871 Phosphatidylglycerol (14-methyl-hexadecanoyl, anteiso-C17) + 0.0085871 Phosphatidylglycerol (15-methyl-hexadecanoyl, iso-C17) + 0.17619 L-phenylalanine + 0.0079397 Protoheme + 0.16103 L-proline + Protein biosynthesis + 0.0079397 Putrescine + 0.0079397 Pyridoxal 5-phosphate + 0.0079397 Ubiquinone-8 + 0.0079397 Riboflavin + RNA transcription + 0.21675 L-serine + 0.0079397 Siroheme + 0.0079397 sulfate + 0.0079397 Spermidine + 0.0018061 Stearoyllipoteichoic acid (n=24), linked, unsubstituted + 0.0018061 Stearoyllipoteichoic acid (n=24), linked, N-acetyl-D-glucosamine + 0.0018061 Stearoyllipoteichoic acid (n=24), linked, D-alanine substituted + 0.0018061 Stearoyllipoteichoic acid (n=24), linked, glucose substituted + 0.0018061 minor teichoic acid (acetylgalactosamine glucose phosphate, n=30) + 0.0079397 5,6,7,8-Tetrahydrofolate + 0.0079397 Thiamine diphosphate + 0.18684 L-threonine + 0.054496 L-tryptophan + 0.11104 L-tyrosine + 0.0018061 Undecaprenyl diphosphate + 0.028225 UTP + 0.30772 L-valine + 0.0079397 Zinc => 0.0072242 Peptidoglycan polymer (n-1 subunits) + 41.257 ADP + 0.0079397 apoprotein + Produced biomass + 0.0079397 Cobinamide + 0.0079397 5,6-Dimethylbenzimidazole + 45.354 Water + 41.2491 hydrogenphosphate + 0.1849 Diphosphate in the cytosol. bio1, no gene assigned.

Genes: AWM71_RS02740, AWM71_RS02735, nox